# Protein biosynthesis > ribosome biogenesis > small ribosomal subunit (SSU) > SSU processome > pre-40S ribosomal subunit nuclear assembly > UtpB module > assembly factor (UTP21)

Organism: Eragrostis curvula
Source: MapMan bin assignment (PLAZA 5.0)

Genes assigned to this bin (2):
- EJB05_41704
- EJB05_52276

Identifier: 17.1.3.2.1.3.2
Parent bin: Protein biosynthesis > ribosome biogenesis > small ribosomal subunit (SSU) > SSU processome > pre-40S ribosomal subunit nuclear assembly > UtpB module
